A KEGG organism pathway
Organism: Saliniradius amylolyticus (Prokaryotes > Bacteria > other Gammaproteobacteria > Saliniradius)
Projected from a reference pathway through KEGG orthologs, so not all of it need apply to this organism.

## Reactions
1D-myo-Inositol 3-phosphate => myo-Inositol. 1D-myo-Inositol 3-phosphate + H2O <=> myo-Inositol + Orthophosphate (R01187, EC 3.1.3.25). Catalysed by myo-inositol-1(or 4)-monophosphatase: impA (HMF8227_02281).
Inositol 1-phosphate => myo-Inositol. Inositol 1-phosphate + H2O <=> myo-Inositol + Orthophosphate (R01185, EC 3.1.3.25). Catalysed by myo-inositol-1(or 4)-monophosphatase: impA.
3-Oxopropanoate => Acetyl-CoA. 3-Oxopropanoate + CoA + NAD+ <=> Acetyl-CoA + CO2 + NADH + H+ (R00705, EC 1.2.1.18, 1.2.1.27). Catalysed by malonate-semialdehyde dehydrogenase (acetylating) / methylmalonate-semialdehyde dehydrogenase: xylC (HMF8227_01602).
3-Oxopropanoate => Acetyl-CoA. 3-Oxopropanoate + CoA + NADP+ <=> Acetyl-CoA + CO2 + NADPH + H+ (R00706, EC 1.2.1.18). Catalysed by malonate-semialdehyde dehydrogenase (acetylating) / methylmalonate-semialdehyde dehydrogenase: xylC.
Glycerone phosphate => D-Glyceraldehyde 3-phosphate. D-Glyceraldehyde 3-phosphate <=> Glycerone phosphate (R01015, EC 5.3.1.1). Catalysed by triosephosphate isomerase (TIM): tpiA (HMF8227_01033).
myo-Inositol 4-phosphate => myo-Inositol. myo-Inositol 4-phosphate + H2O <=> myo-Inositol + Orthophosphate (R01186, EC 3.1.3.25). Catalysed by myo-inositol-1(or 4)-monophosphatase: impA.

This pathway is Inositol phosphate metabolism - Saliniradius amylolyticus.
KEGG pathway salh00562
Class: Metabolism > Carbohydrate metabolism
